UDP-alpha-D-glucuronate biosynthesis in Brucella thiophenivorans

Class: Nucleotide-sugar biosynthesis. Proteins placed by automatic annotation (unreviewed entries).

Sub-pathway: UDP-alpha-D-glucuronate from UDP-alpha-D-glucose
Step 1 of 1: UDP-glucose 6-dehydrogenase (EC 1.1.1.22). Genes: CEV31_0349 (A0A256G4H1)
  UDP-alpha-D-glucose + 2 NAD(+) + H2O = UDP-alpha-D-glucuronate + 2 NADH + 3 H(+) [RHEA:23596]
